Organism: Desulfosporosinus orientis DSM 765. Proteins placed by automatic annotation (unreviewed entries).

Sub-pathway: ppGpp from GTP
Step 1 of 2: GTP diphosphokinase (EC 2.7.6.5). Genes: Desor_0959 (G7W5I7)
  GTP + ATP = guanosine 3'-diphosphate 5'-triphosphate + AMP [RHEA:22088]

Not placed at a step:
Other members. Genes: Desor_3880 (G7WBT2), Desor_1936 (G7WD72), Desor_4229 (G7WHV1)

Pathway: ppGpp biosynthesis (purine metabolism) in Desulfosporosinus orientis DSM 765.
